Histidine biosynthesis in Methanothrix soehngenii GP6

Genome GCF_000204415.1 (Euryarchaeota); 9 of 11 orthologous groups present.

- PrsA, Phosphoribosylpyrophosphate synthetase (COG0462; EC 2.7.6.1): MCON_RS06915 (WP_013719290.1, 283 aa)
  D-ribose 5-phosphate + ATP = 5-phospho-alpha-D-ribose 1-diphosphate + AMP + H(+)
- HisG, ATP phosphoribosyltransferase (COG0040; EC 2.4.2.17): MCON_RS08090 (WP_013719509.1, 290 aa)
  1-(5-phospho-beta-D-ribosyl)-ATP + diphosphate = 5-phospho-alpha-D-ribose 1-diphosphate + ATP
- HisI1, Phosphoribosyl-AMP cyclohydrolase (COG0139; EC 3.5.4.19): MCON_RS08450 (WP_013719580.1, 112 aa)
  1-(5-phospho-beta-D-ribosyl)-5'-AMP + H2O = 1-(5-phospho-beta-D-ribosyl)-5-[(5-phospho-beta-D-ribosylamino)methylideneamino]imidazole-4-carboxamide
- HisA, Phosphoribosylformimino-5-aminoimidazole carboxamide ribonucleotide (ProFAR) isomerase (COG0106; EC 5.3.1.16): MCON_RS01255 (WP_013718240.1, 241 aa)
  1-(5-phospho-beta-D-ribosyl)-5-[(5-phospho-beta-D-ribosylamino)methylideneamino]imidazole-4-carboxamide = 5-[(5-phospho-1-deoxy-D-ribulos-1-ylimino)methylamino]-1-(5-phospho-beta-D-ribosyl)imidazole-4-carboxamide
- HisF, Imidazole glycerol-phosphate, synthase subunit (COG0107; EC 4.3.2.10): MCON_RS02680 (WP_013718508.1, 272 aa), MCON_RS13930 (WP_013720578.1, 270 aa)
  5-[(5-phospho-1-deoxy-D-ribulos-1-ylimino)methylamino]-1-(5-phospho-beta-D-ribosyl)imidazole-4-carboxamide + L-glutamine = D-erythro-1-(imidazol-4-yl)glycerol 3-phosphate + 5-amino-1-(5-phospho-beta-D-ribosyl)imidazole-4-carboxamide + L-glutamate + H(+)
- HisH, Imidazole glycerol-phosphate synthase, glutamine amidotransferase subunit (COG0118; EC 4.3.2.10): MCON_RS13935 (WP_013720579.1, 201 aa)
  5-[(5-phospho-1-deoxy-D-ribulos-1-ylimino)methylamino]-1-(5-phospho-beta-D-ribosyl)imidazole-4-carboxamide + L-glutamine = D-erythro-1-(imidazol-4-yl)glycerol 3-phosphate + 5-amino-1-(5-phospho-beta-D-ribosyl)imidazole-4-carboxamide + L-glutamate + H(+)
- HisB2, Imidazole glycerol-phosphate dehydratase (COG0131; EC 4.2.1.19): MCON_RS01250 (WP_013718239.1, 188 aa), MCON_RS02185 (WP_232844320.1, 172 aa)
  D-erythro-1-(imidazol-4-yl)glycerol 3-phosphate = 3-(imidazol-4-yl)-2-oxopropyl phosphate + H2O
- HIS2, Histidinol phosphatase, PHP family (COG1387; EC 3.1.3.15): MCON_RS02400 (WP_013718454.1, 577 aa), MCON_RS03925 (WP_013718735.1, 210 aa)
  L-histidinol phosphate + H2O = L-histidinol + phosphate
- HisD, Histidinol dehydrogenase (COG0141; EC 1.1.1.23): MCON_RS03425 (WP_013718647.1, 428 aa)
  L-histidinol + 2 NAD(+) + H2O = L-histidine + 2 NADH + 3 H(+)
Not found in this genome: HisI2 (COG0140), HisB1/GmhB (COG0241)
